Organism: Rattus norvegicus (translated from human by orthology)

Regulation collected from pathway and interaction resources:
1. Foxp3 regulates transcription of [this gene product] [HTRIdb; PMID 20554955]

Target: Krt28
Identifier: A0A8I6ACU5